Pathway: Sulfur relay system - Pseudomonas hygromyciniae
KEGG pathway phyg04122
Organism: Pseudomonas hygromyciniae (Prokaryotes > Bacteria > other Gammaproteobacteria > Pseudomonas)
Genes are placed on KEGG's reference pathway by orthology. The organism may not use every step.
Only part of this genome's gene assignments is listed here.
Class: Genetic Information Processing > Folding, sorting and degradation

Interactions and regulation (reference wiring, genes placed by orthology)
* Key: -> activation, -| inhibition, => induced expression, =| repressed expression, --- binding, -+- dissociation, ..> indirect effect, -/- lost interaction, ... state change.
* moaD --- moeB/JTY93_04375 [moeB]
* moaD -> moaE
* JTY93_05100 [iscS]/JTY93_09650 [iscS] -> moeB/JTY93_04375 [moeB]
* tusB -> tusC
* tusD -> tusC
* JTY93_05100 [iscS]/JTY93_09650 [iscS] -> thiI

Genes
* mnmA (JTY93_15785): tRNA-uridine 2-sulfurtransferase [K00566; EC 2.8.1.13]
* thiI (JTY93_01555): tRNA uracil 4-sulfurtransferase [K03151; EC 2.8.1.4]
* thiS (JTY93_25635): sulfur carrier protein [K03154]
* moaE (JTY93_21585): molybdopterin synthase catalytic subunit [K03635; EC 2.8.1.12]
* moaD (JTY93_21590): sulfur-carrier protein [K03636]
* moaC (JTY93_21595): cyclic pyranopterin monophosphate synthase [K03637; EC 4.6.1.17]
* moaB (JTY93_09430): molybdopterin adenylyltransferase [K03638; EC 2.7.7.75]
* moaB (JTY93_11600): molybdopterin adenylyltransferase [K03638; EC 2.7.7.75]
* JTY93_05100: IscS subfamily cysteine desulfurase [K04487; EC 2.8.1.7]
* JTY93_09650: aminotransferase class V-fold PLP-dependent enzyme [K04487; EC 2.8.1.7]
* tusD (JTY93_15680): tRNA 2-thiouridine synthesizing protein D [K07235; EC 2.8.1.-]
* tusC (JTY93_15685): tRNA 2-thiouridine synthesizing protein C [K07236]
* tusB (JTY93_15690): tRNA 2-thiouridine synthesizing protein B [K07237]
* JTY93_04375: molybdopterin-synthase adenylyltransferase MoeB [K21029; EC 2.7.7.80]
* moeB (JTY93_18570): sulfur-carrier protein adenylyltransferase/sulfurtransferase [K21147; EC 2.7.7.80, 2.7.7.-, 2.8.1.11, 2.8.1.-]
